Pathway: Sphingolipid metabolism - Microbulbifer celer
KEGG pathway mcel00600
Organism: Microbulbifer celer (Prokaryotes > Bacteria > other Gammaproteobacteria > Microbulbifer)
Projected from a reference pathway through KEGG orthologs, so not all of it need apply to this organism.
Class: Metabolism > Lipid metabolism

Reactions:
  Gangliotriaosylceramide-II3 sulfate => Lactosylceramide sulfate. Gangliotriaosylceramide-II3 sulfate + H2O <=> Lactosylceramide sulfate + N-Acetyl-D-galactosamine (R12963, EC 3.2.1.52). Catalysed by hexosaminidase: LPW13_00905, LPW13_09970.
  Globoside => alpha-D-Galactosyl-(1->4)-beta-D-galactosyl-(1->4)-beta-D-glucosyl-(1<->1)-ceramide. alpha-D-Galactosyl-(1->4)-beta-D-galactosyl-(1->4)-beta-D-glucosyl-(1<->1)-ceramide + N-Acetyl-D-galactosamine <=> Globoside + H2O (R04184, EC 3.2.1.52). Catalysed by hexosaminidase: LPW13_00905, LPW13_09970.
  N-Acetyl-D-galactosaminyl-(N-acetylneuraminyl)-D-galactosyl-D-glucosylceramide => GM3. N-Acetyl-D-galactosaminyl-(N-acetylneuraminyl)-D-galactosyl-D-glucosylceramide + H2O <=> GM3 + N-Acetyl-D-galactosamine (R04586, EC 3.2.1.52). Catalysed by hexosaminidase: LPW13_00905, LPW13_09970.
  GA2 => Lactosylceramide. GA2 + H2O <=> Lactosylceramide + N-Acetyl-D-galactosamine (R03492, EC 3.2.1.52). Catalysed by hexosaminidase: LPW13_00905, LPW13_09970.
